A KEGG organism pathway
Organism: Citrobacter telavivensis (Prokaryotes > Bacteria > Enterobacteria > Citrobacter)
The steps and any description are KEGG's general ones. This genome's genes are matched to them by orthology.

[Reaction sequence 1]
Step 1: Sulfate <=> Adenylyl sulfate. ATP + Sulfate <=> Diphosphate + Adenylyl sulfate (R00529, EC 2.7.7.4). Catalysed by sulfate adenylyltransferase subunit 1: cysN (GBC03_09775); sulfate adenylyltransferase subunit 2: cysD (GBC03_09770).
Step 2: Adenylyl sulfate => 3'-Phosphoadenylyl sulfate. ATP + Adenylyl sulfate <=> ADP + 3'-Phosphoadenylyl sulfate (R00509, EC 2.7.1.25). Catalysed by adenylylsulfate kinase: cysC (GBC03_09780).
Step 3: 3'-Phosphoadenylyl sulfate => Sulfite. Thioredoxin + 3'-Phosphoadenylyl sulfate <=> Thioredoxin disulfide + Sulfite + Adenosine 3',5'-bisphosphate (R02021, EC 1.8.4.8). Catalysed by phosphoadenosine phosphosulfate reductase: cysH (GBC03_09755).
Step 4: Sulfite <=> Hydrogen sulfide. Hydrogen sulfide + 3 NADP+ + 3 H2O <=> Sulfite + 3 NADPH + 3 H+ (R00858, EC 1.8.1.2). Catalysed by sulfite reductase (NADPH) flavoprotein alpha-component: cysJ (GBC03_09745); sulfite reductase (NADPH) hemoprotein beta-component: cysI (GBC03_09750).

[Reaction sequence 2]
Step 1: L-Serine => O-Acetyl-L-serine. L-Serine + Acetyl-CoA <=> O-Acetyl-L-serine + CoA (R00586, EC 2.3.1.30). Catalysed by serine O-acetyltransferase: cysE (GBC03_03675).
Step 2: O-Acetyl-L-serine + Hydrogen sulfide => L-Cysteine. O-Acetyl-L-serine + Hydrogen sulfide <=> L-Cysteine + Acetate (R00897, EC 2.5.1.47). Catalysed by cysteine synthase: cysK (GBC03_11900), GBC03_23690.

[Further reactions]
* 3'-Phosphoadenylyl sulfate => Adenylyl sulfate. 3'-Phosphoadenylyl sulfate + H2O <=> Adenylyl sulfate + Orthophosphate (R00508, EC 3.1.3.7). Catalysed by 3'(2'), 5'-bisphosphate nucleotidase: cysQ (GBC03_07480).
* O-Succinyl-L-homoserine + Hydrogen sulfide => Succinate + L-Homocysteine. O-Succinyl-L-homoserine + Hydrogen sulfide <=> L-Homocysteine + Succinate (R01288, EC 2.5.1.48). Catalysed by cystathionine gamma-synthase: metB (GBC03_05865).
* Dimethyl sulfoxide => Dimethyl sulfide. Dimethyl sulfide + Menaquinone + H2O <=> Dimethyl sulfoxide + Menaquinol (R09501, EC 1.8.5.3). Catalysed by anaerobic dimethyl sulfoxide reductase subunit A: dmsA (GBC03_21050); anaerobic dimethyl sulfoxide reductase subunit B: dmsB (GBC03_06980), dmsB (GBC03_17835), dmsB (GBC03_21045); anaerobic dimethyl sulfoxide reductase subunit C: GBC03_06985, GBC03_21040.
* Thiosulfate => Sulfite. Thiosulfate + Cyanide ion <=> Sulfite + Thiocyanate (R01931, EC 2.8.1.1). Catalysed by thiosulfate/3-mercaptopyruvate sulfurtransferase: sseA (GBC03_11430); thiosulfate sulfurtransferase: glpE (GBC03_02765).
* Thiosulfate <=> Hydrogen sulfide + Sulfite. Thiosulfate + Menaquinol <=> Sulfite + Hydrogen sulfide + Menaquinone (R10149, EC 1.8.5.5). Catalysed by thiosulfate reductase cytochrome b subunit: GBC03_18340.
* Tetrathionate => Thiosulfate. Tetrathionate + 2 e- <=> 2 Thiosulfate (R10150). Catalysed by tetrathionate reductase subunit A: ttrA (GBC03_18390); tetrathionate reductase subunit B: ttrB (GBC03_18380), GBC03_26310; tetrathionate reductase subunit C: ttrC (GBC03_18385).
* L-Homoserine => O-Succinyl-L-homoserine. Succinyl-CoA + L-Homoserine <=> CoA + O-Succinyl-L-homoserine (R01777, EC 2.3.1.46). Catalysed by homoserine O-succinyltransferase/O-acetyltransferase: metA (GBC03_06290).
* Taurine => Sulfite. Taurine + 2-Oxoglutarate + Oxygen <=> Sulfite + Aminoacetaldehyde + Succinate + CO2 (R05320, EC 1.14.11.17). Catalysed by taurine dioxygenase: tauD (GBC03_24160).
* Alkanesulfonate => Sulfite. Alkanesulfonate + Reduced FMN + Oxygen <=> Aldehyde + FMN + Sulfite + H2O (R07210, EC 1.14.14.5). Catalysed by FMN reductase: ssuE (GBC03_20820); alkanesulfonate monooxygenase: ssuD (GBC03_20830).
* Methanesulfonic acid => Sulfite. Methanesulfonic acid + Reduced FMN + Oxygen <=> FMN + Sulfite + H2O + Formaldehyde (R10206, EC 1.14.14.34, 1.14.14.5). Catalysed by FMN reductase: ssuE; alkanesulfonate monooxygenase: ssuD.

[Other genes on the map]
* cysA (GBC03_11840): sulfate/thiosulfate ABC transporter ATP-binding protein CysA [K02045; EC 7.3.2.3]
* cysT (GBC03_11830): sulfate\/thiosulfate ABC transporter permease CysT [K02046]
* cysW (GBC03_11835): sulfate\/thiosulfate ABC transporter permease CysW [K02047]
* GBC03_11825: sulfate ABC transporter substrate-binding protein [K02048]
* tauB (GBC03_24170): taurine ABC transporter ATP-binding subunit [K10831; EC 7.6.2.7]
* GBC03_08980: taurine ABC transporter substrate-binding protein [K15551]
* tauA (GBC03_24175): taurine ABC transporter substrate-binding protein [K15551]
* GBC03_08985: ABC transporter permease subunit [K15552]
* tauC (GBC03_24165): taurine ABC transporter permease TauC [K15552]
* GBC03_20825: aliphatic sulfonate ABC transporter substrate-binding protein [K15553]
* ssuC (GBC03_20835): aliphatic sulfonate ABC transporter permease SsuC [K15554]
* ssuB (GBC03_20840): aliphatic sulfonates ABC transporter ATP-binding protein [K15555; EC 7.6.2.14]
* GBC03_05720: sulfate ABC transporter substrate-binding protein [K23163]

Name of this pathway: Sulfur metabolism - Citrobacter telavivensis
KEGG pathway ctel00920
Class: Metabolism > Energy metabolism

[Modules complete in this genome]
* Cysteine biosynthesis, serine => cysteine (M00021)
* Assimilatory sulfate reduction, sulfate => H2S (M00176)
